A KEGG organism pathway
Organism: Serratia surfactantfaciens (Prokaryotes > Bacteria > Enterobacteria > Serratia)
Genes are placed on KEGG's reference pathway by orthology. The organism may not use every step.
Only part of this genome's gene assignments is listed here.

Reactions:
  L-Tyrosine <=> 3-(4-Hydroxyphenyl)pyruvate. L-Tyrosine + 2-Oxoglutarate <=> 3-(4-Hydroxyphenyl)pyruvate + L-Glutamate (R00734, EC 2.6.1.1, 2.6.1.57, 2.6.1.9). Catalysed by aspartate aminotransferase: ATE40_005350; histidinol-phosphate aminotransferase: ATE40_004765; aromatic-amino-acid transaminase: ATE40_012070, ATE40_018625.
  Prephenate => 3-(4-Hydroxyphenyl)pyruvate. Prephenate + NAD+ <=> 3-(4-Hydroxyphenyl)pyruvate + CO2 + NADH + H+ (R01728, EC 1.3.1.12). Catalysed by chorismate mutase / prephenate dehydrogenase: tyrA (ATE40_000890).

Name of this pathway: Novobiocin biosynthesis - Serratia surfactantfaciens
KEGG pathway ssur00401
Class: Metabolism > Biosynthesis of other secondary metabolites
